Organism: Filimonas effusa. Proteins placed by automatic annotation (unreviewed entries).

Sub-pathway: formate from pyruvate
Step 1 of 1: formate C-acetyltransferase (EC 2.3.1.54). Genes: pflB (ESB13_02950, A0A4V1MAG4)
  formate + acetyl-CoA = pyruvate + CoA [RHEA:11844]

Pathway: pyruvate fermentation (fermentation) in Filimonas effusa.
